Fatty acid beta-oxidation in Elaphomyces granulatus

Class: Lipid metabolism. Proteins placed by automatic annotation (unreviewed entries).

Member: enoyl-CoA hydratase 2 (EC 4.2.1.119); (3R)-hydroxyacyl-CoA dehydrogenase (EC 1.1.1.n12). Genes: Egran_00801 (A0A232M4U8)
  a (3R)-3-hydroxyacyl-CoA = a (2E)-enoyl-CoA + H2O [RHEA:26526]
  a (3R)-3-hydroxyacyl-CoA + NAD(+) = a 3-oxoacyl-CoA + NADH + H(+) [RHEA:32711]
Other members. Genes: Egran_03535 (A0A232LX32)
